Tyrosine metabolism - Pseudarthrobacter chlorophenolicus
KEGG pathway ach00350
Organism: Pseudarthrobacter chlorophenolicus (Prokaryotes > Bacteria > Actinomycetota > Pseudarthrobacter)
Projected from a reference pathway through KEGG orthologs, so not all of it need apply to this organism.
Class: Metabolism > Amino acid metabolism

[Homoprotocatechuate degradation, homoprotocatechuate => 2-oxohept-3-enedioate (module M00533, partly present)]
(1) 3,4-Dihydroxyphenylacetate <=> 2-Hydroxy-5-carboxymethylmuconate semialdehyde. Reaction R03303. No gene is listed for this step.
(2) 2-Hydroxy-5-carboxymethylmuconate semialdehyde <=> 5-Carboxymethyl-2-hydroxymuconate. 2-Hydroxy-5-carboxymethylmuconate semialdehyde + NAD+ + H2O <=> 5-Carboxymethyl-2-hydroxymuconate + NADH + H+ (R04418, EC 1.2.1.60). Catalysed by 5-carboxymethyl-2-hydroxymuconic-semialdehyde dehydrogenase: Achl_3610.
(3) 5-Carboxymethyl-2-hydroxymuconate => 5-Carboxy-2-oxohept-3-enedioate. Reaction R04379. No gene is listed for this step.
(4) 5-Carboxy-2-oxohept-3-enedioate => 2-Hydroxyhepta-2,4-dienedioate. 5-Carboxy-2-oxohept-3-enedioate <=> 2-Hydroxyhepta-2,4-dienedioate + CO2 (R04380, EC 4.1.1.68). Catalysed by 5-oxopent-3-ene-1,2,5-tricarboxylate decarboxylase / 2-hydroxyhepta-2,4-diene-1,7-dioate isomerase: Achl_3608.
(5) 2-Hydroxyhepta-2,4-dienedioate <=> 2-Oxohept-3-enedioate. 2-Oxohept-3-enedioate <=> 2-Hydroxyhepta-2,4-dienedioate (R04134, EC 5.3.3.-). Catalysed by 5-oxopent-3-ene-1,2,5-tricarboxylate decarboxylase / 2-hydroxyhepta-2,4-diene-1,7-dioate isomerase: Achl_3608.

[Further reactions]
  L-Tyrosine <=> 3-(4-Hydroxyphenyl)pyruvate. L-Tyrosine + 2-Oxoglutarate <=> 3-(4-Hydroxyphenyl)pyruvate + L-Glutamate (R00734, EC 2.6.1.1, 2.6.1.9). Catalysed by aspartate aminotransferase: Achl_0460, Achl_1431, Achl_2709; histidinol-phosphate aminotransferase: Achl_1077, Achl_1472, Achl_3819; aspartate aminotransferase: Achl_2832.
  Tyramine => 4-Hydroxyphenylacetaldehyde. Tyramine + H2O + Oxygen <=> 4-Hydroxyphenylacetaldehyde + Ammonia + Hydrogen peroxide (R02382, EC 1.4.3.21). Catalysed by primary-amine oxidase: Achl_3572.
  Maleylpyruvate <=> 3-Fumarylpyruvate (R03868, EC 5.2.1.4). Catalysed by maleylpyruvate isomerase: Achl_1506.
  2-Hydroxyhepta-2,4-dienedioate => 2,4-Dihydroxyhept-2-enedioate. 2-Hydroxyhepta-2,4-dienedioate + H2O <=> 2,4-Dihydroxyhept-2-enedioate (R06897, EC 4.2.1.-). Catalysed by 2-oxo-hept-3-ene-1,7-dioate hydratase: Achl_3612.
  2,4-Dihydroxyhept-2-enedioate => Succinate semialdehyde. Succinate semialdehyde + Pyruvate <=> 2,4-Dihydroxyhept-2-enedioate (R01647, EC 4.1.2.52). Catalysed by 4-hydroxy-2-oxoheptanedioate aldolase: Achl_1109, Achl_3613.
  Succinate semialdehyde => Succinate. Succinate semialdehyde + NAD+ + H2O <=> Succinate + NADH + H+ (R00713, EC 1.2.1.16). Catalysed by succinate-semialdehyde dehydrogenase / glutarate-semialdehyde dehydrogenase: Achl_0078, Achl_0139, Achl_1277.
  Succinate semialdehyde => Succinate. Succinate semialdehyde + NADP+ + H2O <=> Succinate + NADPH + H+ (R00714, EC 1.2.1.16, 1.2.1.79). Catalysed by succinate-semialdehyde dehydrogenase / glutarate-semialdehyde dehydrogenase: Achl_0078, Achl_0139, Achl_1277.
  2-Oxohept-3-enedioate => 2,4-Dihydroxyhept-2-enedioate. 2-Oxohept-3-enedioate + H2O <=> 2,4-Dihydroxyhept-2-enedioate (R04132, EC 4.2.1.-). Catalysed by 2-oxo-hept-3-ene-1,7-dioate hydratase: Achl_3612.
  Dopamine => 3,4-Dihydroxyphenylacetaldehyde. Dopamine + H2O + Oxygen <=> 3,4-Dihydroxyphenylacetaldehyde + Ammonia + Hydrogen peroxide (R04300, EC 1.4.3.21). Catalysed by primary-amine oxidase: Achl_3572.
  3,4-Dihydroxyphenylethyleneglycol <=> 3,4-Dihydroxymandelaldehyde. 3,4-Dihydroxyphenylethyleneglycol + NAD+ <=> 3,4-Dihydroxymandelaldehyde + NADH + H+ (R04880, EC 1.1.1.1). Catalysed by alcohol dehydrogenase, propanol-preferring: Achl_1768, Achl_2787.

[Compounds on the reference map, across all species]
Pyruvate; Succinate; L-Tyrosine; Fumarate; Phenol; Acetoacetate; Succinate semialdehyde; 3,4-Dihydroxy-L-phenylalanine; Tyramine; Hydroquinone; Homogentisate; L-Noradrenaline; 2,5-Dihydroxybenzoate; 4-Hydroxyphenylacetate; L-Adrenaline; 4-Coumarate; Dopaquinone; 4-Maleylacetoacetate; 3,5-Diiodo-L-tyrosine; 4-Fumarylacetoacetate; 3,4-Dihydroxyphenylacetate; 3-(4-Hydroxyphenyl)pyruvate; Maleic acid; L-Dopachrome; Thyroxine; Rosmarinate; Maleylpyruvate; N-Methyltyramine; Triiodothyronine; 3-Fumarylpyruvate; 3-Iodo-L-tyrosine; 2-Oxohept-3-enedioate; 4-Chlorophenylacetate; Dopamine; 4-Hydroxyphenylacetaldehyde; (R)-3-(4-Hydroxyphenyl)lactate; 3,4-Dihydroxyphenylacetaldehyde; 3-(3,4-Dihydroxyphenyl)pyruvate; 5-Carboxy-2-oxohept-3-enedioate; 5,6-Dihydroxyindole-2-carboxylate; 5-Carboxymethyl-2-hydroxymuconate; 3-Amino-3-(4-hydroxyphenyl)propanoate; 2-Hydroxy-5-carboxymethylmuconate semialdehyde; 4-(L-Alanin-3-yl)-2-hydroxy-cis,cis-muconate 6-semialdehyde; 5-(L-Alanin-3-yl)-2-hydroxy-cis,cis-muconate 6-semialdehyde; 4-Hydroxyphenylacetyl-CoA; 2-Hydroxy-3-(4-hydroxyphenyl)propenoate; 3,4-Dihydroxyphenylethyleneglycol; 3,4-Dihydroxymandelaldehyde; 5,6-Dihydroxyindole; Indole-5,6-quinone; 3,4-Dihydroxymandelate; 3-Methoxy-4-hydroxyphenylacetaldehyde; Homovanillate; 3-Methoxy-4-hydroxyphenylglycolaldehyde; 3-Methoxy-4-hydroxymandelate; Gentisate aldehyde; 3-Methoxytyramine; L-Metanephrine; L-Normetanephrine; 3-Hydroxyphenylacetate; 3-Methoxy-4-hydroxyphenylethyleneglycol; 4-Hydroxyphenylacetylglutamic acid; p-Hydroxyphenylacetylglycine; 2-Hydroxyhepta-2,4-dienedioate; 2-Carboxy-2,3-dihydro-5,6-dihydroxyindole; 4-Hydroxyphenylethanol; Salidroside; Stizolobate; Stizolobinate; Hordenine; 2,4-Dihydroxyhept-2-enedioate; 3,4-Dihydroxyphenylpropanoate; Cysteinyldopa; Phaeomelanin; Eumelanin; 5,6-Indolequinone-2-carboxylic acid; (R)-3-(3,4-Dihydroxyphenyl)lactate; Atromentin

[Related pathways]
  Citrate cycle (TCA cycle); Phenylalanine metabolism; Phenylalanine, tyrosine and tryptophan biosynthesis; Pyruvate metabolism; Butanoate metabolism
